Biotin biosynthesis in Archaeoglobus fulgidus DSM 4304

Genome GCF_000008665.1 (Euryarchaeota); 2 of 8 orthologous groups present.

- UbiE, Ubiquinone/menaquinone biosynthesis C-methylase UbiE/MenG (COG2226): AF_RS00690 (WP_143274345.1, 251 aa), AF_RS02605 (WP_010878019.1, 205 aa), AF_RS04005 (WP_010878293.1, 184 aa)
- BirA2, Biotin-protein ligase (COG0340; EC 6.3.4.15): AF_RS00360 (WP_010877588.1, 299 aa)
Not found in this genome: CypX (COG2124), BioW (COG1424), BioF (COG0156), BioA (COG0161), BioD (COG0132), BioB (COG0502)
